Organism: Zea mays CML322
Source: MaizeGDB_E2P2_CML322 E2P2 pathway table (computationally predicted pathway/genome database)

Reaction steps:
1. delphinidin-3-O-β-D-glucoside + UDP-D-glucose => delphinidin-3,5-diglucoside + UDP (EC 2.4.1.-)
   enzyme: enzyme, encoded by Zm00025ab112240, Zm00025ab204140, Zm00025ab400660, Zm00025ab400670
2. delphinidin-3,5-diglucoside + (E)-caffeoyl-CoA => delphinidin 3-O-glucosyl-5-O-caffeoylglucoside + coenzyme A (EC 2.3.1.153)
   enzyme: anthocyanin 5-(6'''-hydroxycinnamoyltransferase), encoded by Zm00025ab199770
3. delphinidin 3-O-glucosyl-5-O-caffeoylglucoside + UDP-D-glucose => delphinidin 3-O-glucosyl-5-O-caffeoylglucoside-3'-O-glucoside + UDP (EC 2.4.1.-)
   no enzyme is linked to this step in the database
4. delphinidin-3,5-diglucoside + UDP-D-glucose => delphinidin 3,5,3'-triglucoside + UDP (EC 2.4.1.238)
   no enzyme is linked to this step in the database
   follows step 1
5. delphinidin 3,5,3'-triglucoside + (E)-caffeoyl-CoA => delphinidin 3-O-glucosyl-5-O-caffeoylglucoside-3'-O-glucoside + coenzyme A (EC 2.3.1.-)
   no enzyme is linked to this step in the database
6. delphinidin 3-O-glucosyl-5-O-caffeoylglucoside-3'-O-glucoside + (E)-caffeoyl-CoA => gentiodelphin + coenzyme A (EC 2.3.1.-)
   no enzyme is linked to this step in the database
   follows step 3

Genes (5): Zm00025ab112240, Zm00025ab204140, Zm00025ab400660, Zm00025ab400670, Zm00025ab199770

The pathway described above is: gentiodelphin biosynthesis

Identifier: PWY-5307
Pathway class: Anthocyanin Biosynthesis
Linked pathways: delphinidin-3-O-β-D-glucoside -> anthocyanin biosynthesis (delphinidin 3-O-glucoside)
Expected taxonomic range: Magnoliophyta
Evidence in the reference record: computational

Summary (from the reference record of this pathway):
General background: Gentiodelphin, i.e. delphinidin 3-O-glucosyl-5-O-caffeoylglucoside-3'-O-caffeoylglucoside found in the genus Gentiana is a unusual stable anthocyanin conferring deep blue flower colors to this species. The stability of this compound has been proposed as an effect of the intramolecular stacking of acyl residues attached to the opposite sides of the A and B-ring sandwiching the corresponding anthocyanidin. The anthocyanidins are self-assembled into chiral supramolecular complexes that have been proposed to contribute to biological functions such as UV protection and specific color variations to attract insects for pollination [PMID 16385618]. Research on mono-deacyl derivatives of gentiodelphin, i.e. albireodelphin (acetylated in the A-ring 5-O-glucoside) and mono-deacylgentiodelphin (acytelated in the B-ring 3'-O-glucoside) revealed that the positioning of the caffeoyl residues is vital to stability and coloration of the anthocyanidin. The caffeoyl residue attached to the 3'-O-glucoside of the B-ring contributed more stability through intramolecular stacking and more color development to gentiodelphin than the caffeoyl residue on the A-ring [PMID 10846752]. About the pathway: The first committed step in the gentiodelphin biosynthesis is the 5-O-glucosylation of delphinidin 3-O-glucoside. The enzyme has been characterized from Perilla frutescens [PMID 10066805] but the activity of the anthocyanin 5-O-glucosyltransferase (5-GT) has also been reported (unpublished results) in crude extracts of Gentiana triflora [PMID 9363752]. The next steps that further decorate delphinidin 3,5-glucoside with caffeic acid and glucose are proposed to constitute a metabolic grid in the biosynthetic route towards gentiodelphin. Both possible routes, i.e. 3'-O-glucosylation followed by the aromatic 5-O-acylation or vice versa are displayed and thought to be present in Gentiana [PMID 9881162] [PMID 12857844]. The glucosyltransferases involved in the biosynthesis of gentiodelphin are highly position specific and follow a defined order which is the 3-O-glucosylation followed by the 5-O-glucosylation and the subsequent 3'-O-glucosylation of the delphinidin backbone [PMID 12857844]. Although the function of the anthocyanin 3'-O-glucosyltransferase characterized in Clitoria ternatea (compare ternatin C5 biosynthesis) is very similar to the 3'GT involved in the biosynthesis of gentiodelphin (this pathway) there are differences, i.e. substrate preference between those enzymes with regard to the occurrence of acyl groups in the anthocyanidin molecule. The aromatic acylation with two caffeoyl residues also exhibits strict substrate specificity. The 5-aromatic acyltransferase [PMID 9363752] [PMID 9881162] can only acylate the 5-O-glucoside but not the 3, 7 or 3' positions of anthocyanins. This enzyme has been located to the cytosol of the outer epidermal cells of petals [PMID 9881162] which coincides with the location of the 3'-O-glucosyltransferase whose activity has been only found in petals but not in sepals of Gentiana triflora [PMID 12857844]. The aromatic 3'-acyltransferase shaping the final structure of gentiodelphin has not yet been identified and remains to be characterized.
